Organism: Candidatus Accumulibacter phosphatis. Proteins placed by automatic annotation (unreviewed entries).

Sub-pathway: D-alanine from L-alanine
Step 1 of 1: alanine racemase (EC 5.1.1.1). Genes: ACCUM_1126 (A0A5S4EST5)
  L-alanine = D-alanine [RHEA:20249]

Pathway: D-alanine biosynthesis (amino-acid biosynthesis) in Candidatus Accumulibacter phosphatis.
